# protease mediated signaling via protease-activated receptor 4

Organism: Heterocephalus glaber
Source: Rat Genome Database Pathway Ontology annotations
Evidence codes: ISO sequence orthology

Protease-activated receptor 4 (PAR4/F2RL3) is primarily a target of coagulation factor 2, thrombin, but other proteases can prompt or disarm it. PAR4 signaling plays important roles in the inflammatory response.

Genes annotated directly (2):
- F2 (coagulation factor II, thrombin): ISO PMID:27126649
- F2rl3 (F2R like thrombin or trypsin receptor 3): ISO PMID:27126649

Identifier: PW:0002609
Parent terms: is a protease mediated signaling pathway
